MapMan bin: Protein modification > phosphorylation > TKL protein kinase superfamily > protein kinase (RKF3)
Species: Lactuca sativa
Database: MapMan bin assignment (PLAZA 5.0)
Identifier: 18.4.1.23
Parent bin: Protein modification > phosphorylation > TKL protein kinase superfamily

Genes assigned to this bin (4):
- Lsat_1_v5_gn_6_109121
- Lsat_1_v5_gn_7_78381
- Lsat_1_v5_gn_7_78460
- Lsat_1_v5_gn_9_1760
